A KEGG organism pathway
Organism: Lachnoanaerobaculum umeaense (Prokaryotes > Bacteria > Clostridia > Lachnoanaerobaculum)
Genes are placed on KEGG's reference pathway by orthology. The organism may not use every step.

[Reaction sequence 1 (genes listed for only part of it)]
(1) L-Aspartate => 4-Phospho-L-aspartate. ATP + L-Aspartate <=> ADP + 4-Phospho-L-aspartate (R00480, EC 2.7.2.4). Catalysed by aspartate kinase: D4A81_08135.
(2) 4-Phospho-L-aspartate => L-Aspartate 4-semialdehyde. L-Aspartate 4-semialdehyde + Orthophosphate + NADP+ <=> 4-Phospho-L-aspartate + NADPH + H+ (R02291, EC 1.2.1.11). Catalysed by aspartate-semialdehyde dehydrogenase: asd (D4A81_05485).
(3) L-Aspartate 4-semialdehyde <=> L-Homoserine. L-Homoserine + NAD+ <=> L-Aspartate 4-semialdehyde + NADH + H+ (R01773, EC 1.1.1.3). Catalysed by homoserine dehydrogenase: D4A81_04025. Alternatively: L-Homoserine + NADP+ <=> L-Aspartate 4-semialdehyde + NADPH + H+ (R01775, EC 1.1.1.3). Catalysed by homoserine dehydrogenase: D4A81_04025.
(4) L-Homoserine => O-Phospho-L-homoserine. Reaction R01771. No gene is listed for this step.
(5) O-Phospho-L-homoserine => L-Threonine. O-Phospho-L-homoserine + H2O <=> L-Threonine + Orthophosphate (R01466, EC 4.2.3.1). Catalysed by threonine synthase: D4A81_05455.

[Reaction sequence 2 (genes listed for only part of it)]
(1) 3-Phospho-D-glycerate <=> 3-Phosphonooxypyruvate. 3-Phospho-D-glycerate + NAD+ <=> 3-Phosphonooxypyruvate + NADH + H+ (R01513, EC 1.1.1.95). Catalysed by D-3-phosphoglycerate dehydrogenase / 2-oxoglutarate reductase: D4A81_00850.
(2) 3-Phosphonooxypyruvate <=> O-Phospho-L-serine. O-Phospho-L-serine + 2-Oxoglutarate <=> 3-Phosphonooxypyruvate + L-Glutamate (R04173, EC 2.6.1.52). Catalysed by phosphoserine aminotransferase: serC (D4A81_00845).
(3) O-Phospho-L-serine => L-Serine. Reaction R00582. No gene is listed for this step.

[Further reactions]
  Glycine <=> L-Serine. 5,10-Methylenetetrahydrofolate + Glycine + H2O <=> Tetrahydrofolate + L-Serine (R00945, EC 2.1.2.1). Catalysed by glycine hydroxymethyltransferase: D4A81_10110.
  L-Serine => Pyruvate. L-Serine <=> Pyruvate + Ammonia (R00220, EC 4.3.1.17, 4.3.1.19). Catalysed by L-serine dehydratase: sdaAB (D4A81_06150), sdaAA (D4A81_06155); threonine dehydratase: D4A81_08070.
  L-Threonine <=> Glycine. L-Threonine <=> Glycine + Acetaldehyde (R00751, EC 4.1.2.48). Catalysed by threonine aldolase: D4A81_01270.
  Glycine <=> L-Allothreonine. L-Allothreonine <=> Glycine + Acetaldehyde (R06171, EC 4.1.2.48). Catalysed by threonine aldolase: D4A81_01270.
  L-Threonine => 2-Oxobutanoate. L-Threonine <=> 2-Oxobutanoate + Ammonia (R00996, EC 4.3.1.19). Catalysed by threonine dehydratase: D4A81_08070.
  L-Serine => Phosphatidylserine. CDP-diacylglycerol + L-Serine <=> CMP + Phosphatidylserine (R01800, EC 2.7.8.8). Catalysed by CDP-diacylglycerol---serine O-phosphatidyltransferase: D4A81_01300.
  L-Serine => L-Tryptophan. L-Serine + Indoleglycerol phosphate <=> L-Tryptophan + D-Glyceraldehyde 3-phosphate + H2O (R02722, EC 4.2.1.20). Catalysed by tryptophan synthase alpha chain: D4A81_12415; tryptophan synthase beta chain: trpB (D4A81_12410); tryptophan synthase beta chain: D4A81_11495.
  D-Glycerate => 2-Phospho-D-glycerate. D-Glycerate + ATP <=> 2-Phospho-D-glycerate + ADP (R08572, EC 2.7.1.165). Catalysed by glycerate 2-kinase: D4A81_04435.
  2-Phospho-D-glycerate <=> 3-Phospho-D-glycerate (R01518, EC 5.4.2.12). Catalysed by 2,3-bisphosphoglycerate-independent phosphoglycerate mutase: D4A81_10830; 2,3-bisphosphoglycerate-independent phosphoglycerate mutase: D4A81_10415.

Name of this pathway: Glycine, serine and threonine metabolism - Lachnoanaerobaculum umeaense
KEGG pathway lua00260
Class: Metabolism > Amino acid metabolism
